Pathway: Histidine metabolism - Methylobacterium oryzae
KEGG pathway mor00340
Organism: Methylobacterium oryzae (Prokaryotes > Bacteria > Alphaproteobacteria > Methylobacterium)
The steps and any description are KEGG's general ones. This genome's genes are matched to them by orthology.
Class: Metabolism > Amino acid metabolism

Histidine biosynthesis, PRPP => histidine (module M00026, complete in this genome)
(1) 5-Phospho-alpha-D-ribose 1-diphosphate <=> 1-(5-Phospho-D-ribosyl)-ATP. 1-(5-Phospho-D-ribosyl)-ATP + Diphosphate <=> ATP + 5-Phospho-alpha-D-ribose 1-diphosphate (R01071, EC 2.4.2.17). Catalysed by ATP phosphoribosyltransferase: hisG (MOC_4945); ATP phosphoribosyltransferase regulatory subunit: MOC_4944.
(2) 1-(5-Phospho-D-ribosyl)-ATP => Phosphoribosyl-AMP. 1-(5-Phospho-D-ribosyl)-ATP + H2O <=> Phosphoribosyl-AMP + Diphosphate (R04035, EC 3.6.1.31). Catalysed by phosphoribosyl-ATP pyrophosphohydrolase: MOC_1227.
(3) Phosphoribosyl-AMP => 5-(5-Phospho-D-ribosylaminoformimino)-1-(5-phosphoribosyl)-imidazole-4-carboxamide. Phosphoribosyl-AMP + H2O <=> 5-(5-Phospho-D-ribosylaminoformimino)-1-(5-phosphoribosyl)-imidazole-4-carboxamide (R04037, EC 3.5.4.19). Catalysed by phosphoribosyl-AMP cyclohydrolase: MOC_5325.
(4) 5-(5-Phospho-D-ribosylaminoformimino)-1-(5-phosphoribosyl)-imidazole-4-carboxamide <=> N-(5'-Phospho-D-1'-ribulosylformimino)-5-amino-1-(5''-phospho-D-ribosyl)-4-imidazolecarboxamide (R04640, EC 5.3.1.16). Catalysed by phosphoribosylformimino-5-aminoimidazole carboxamide ribotide isomerase: hisA (MOC_0626); phosphoribosyl isomerase A: MOC_1180.
(5) N-(5'-Phospho-D-1'-ribulosylformimino)-5-amino-1-(5''-phospho-D-ribosyl)-4-imidazolecarboxamide => D-erythro-1-(Imidazol-4-yl)glycerol 3-phosphate. N-(5'-Phospho-D-1'-ribulosylformimino)-5-amino-1-(5''-phospho-D-ribosyl)-4-imidazolecarboxamide + L-Glutamine <=> D-erythro-1-(Imidazol-4-yl)glycerol 3-phosphate + 1-(5'-Phosphoribosyl)-5-amino-4-imidazolecarboxamide + L-Glutamate (R04558, EC 4.3.2.10). Catalysed by imidazole glycerol-phosphate synthase subunit HisF: MOC_0627; imidazole glycerol-phosphate synthase subunit HisH: hisH (MOC_0625).
(6) D-erythro-1-(Imidazol-4-yl)glycerol 3-phosphate => 3-(Imidazol-4-yl)-2-oxopropyl phosphate. D-erythro-1-(Imidazol-4-yl)glycerol 3-phosphate <=> 3-(Imidazol-4-yl)-2-oxopropyl phosphate + H2O (R03457, EC 4.2.1.19). Catalysed by imidazoleglycerol-phosphate dehydratase: MOC_0623.
(7) 3-(Imidazol-4-yl)-2-oxopropyl phosphate <=> L-Histidinol phosphate. L-Histidinol phosphate + 2-Oxoglutarate <=> 3-(Imidazol-4-yl)-2-oxopropyl phosphate + L-Glutamate (R03243, EC 2.6.1.9). Catalysed by histidinol-phosphate aminotransferase: MOC_2278.
(8) L-Histidinol phosphate => L-Histidinol. L-Histidinol phosphate + H2O <=> L-Histidinol + Orthophosphate (R03013, EC 3.1.3.15). Catalysed by histidinol-phosphatase: MOC_2543, MOC_5479.
(9) L-Histidinol => L-Histidinal. L-Histidinol + NAD+ <=> L-Histidinal + NADH + H+ (R03012, EC 1.1.1.23). Catalysed by histidinol dehydrogenase: MOC_4028.
(10) L-Histidinal => L-Histidine. L-Histidinal + H2O + NAD+ <=> L-Histidine + NADH + H+ (R01163, EC 1.1.1.23). Catalysed by histidinol dehydrogenase: MOC_4028.

Further reactions
  L-Histidine => Hercynine. L-Histidine + 3 S-Adenosyl-L-methionine + H+ <=> Hercynine + 3 S-Adenosyl-L-homocysteine (R01169, EC 2.1.1.44). Catalysed by L-histidine Nalpha-methyltransferase: MOC_0994.
  Imidazole-4-acetaldehyde => Imidazole-4-acetate. Imidazole-4-acetaldehyde + NAD+ + H2O <=> Imidazole-4-acetate + NADH + H+ (R04065, EC 1.2.1.3). Catalysed by aldehyde dehydrogenase (NAD+): MOC_5534.
  N-Methylhistamine => Methylimidazole acetaldehyde. N-Methylhistamine + H2O + Oxygen <=> Methylimidazole acetaldehyde + Ammonia + Hydrogen peroxide (R04674, EC 1.4.3.4). Catalysed by monoamine oxidase: MOC_0996.

Modules complete in this genome
  Histidine biosynthesis, PRPP => histidine (M00026)
